Lysine degradation II

Organism: Beta vulgaris
Source: Plant Reactome R-BVU-1119365

Inferred computationally, by protein orthology, from the curated rice pathway; names of forms and residue numbers follow that pathway's proteins.

Part of: Amino acid catabolism

Steps, following the curated links (steps without a link are placed after those that make their inputs):

Step 1. NADPH + L-Lys + alpha-ketoglutarate-----> SACN + H2O + NADP+
Inputs: 2OG [mitochondrial matrix] + L-Lys [mitochondrial matrix] + NADPH [mitochondrial matrix]
Outputs: H2O + NADP+ [mitochondrial matrix] + SACN [mitochondrial matrix]
Enzyme or catalyst: Homologues of LKR/SDH [mitochondrion], saccharopine dehydrogenase (NADP+, L-lysine-forming) activity (EC 1.5.1.8)
Where:
  2OG = 2-oxoglutarate(2-)
  L-Lys = L-lysinium(1+)
  SACN = L-saccharopinate(1-)
  Homologues of LKR/SDH = any of LOC104901702, LOC104901700

Step 2. Saccharopine ---> 2-aminoadipate-6-semialdehyde
Inputs: H2O + SACN [plastid] + NAD+ [plastid stroma]
Outputs: 2-aminoadipate-6-semialdehyde [plastid] + L-Glu [plastid stroma] + NADH [plastid stroma]
Enzyme or catalyst: LOC104890046 [plastid], saccharopine dehydrogenase (NAD+, L-glutamate-forming) activity (EC 1.5.1.9)
Where:
  2-aminoadipate-6-semialdehyde = allysine
  L-Glu = L-glutamate(1-)

Step 3. 2-aminoadipate-6-semialdehyde + NAD + H2O ---> alpha-aminoadipate + NADH
Inputs: H2O + 2-aminoadipate-6-semialdehyde [mitochondrial matrix] + NAD+ [mitochondrial matrix]
Outputs: alpha-aminoadipate [mitochondrial matrix] + NADH [mitochondrial matrix]
Enzyme or catalyst: LOC104899742 [mitochondrial matrix], L-aminoadipate-semialdehyde dehydrogenase [NAD(P)+] activity (EC 1.2.1.31)
Where:
  alpha-aminoadipate = 2-aminoadipic acid

Step 4. 2-ketoadipate + lipoamide ---> S-glutaryldihydroliopamide + CO2
Inputs: 2-OA + LIPAM
Outputs: S-glutaryldihydrolipoamide + CO2
Compartment: mitochondrial matrix
Enzyme or catalyst: LOC104904371, oxoglutarate dehydrogenase (succinyl-transferring) activity (EC 1.2.4.2)
Where:
  2-OA = 2-oxoadipate(2-)
  LIPAM = lipoamide
  S-glutaryldihydrolipoamide = S(8)-glutaryldihydrolipoamide
Followed by: step 5

Step 5. S-glutaryldihydrolipoamide + succinyl-CoA ----> Glutaryl-CoA + S-succinyldihydrolipoamide
Inputs: S-glutaryldihydrolipoamide + SUCC-CoA
Outputs: S-succinyldihydrolipoamide + GL-CoA
Compartment: mitochondrial matrix
Enzyme or catalyst: LOC104884603, dihydrolipoyllysine-residue succinyltransferase activity (EC 2.3.1.61)
Where:
  SUCC-CoA = succinyl-CoA(5-)
  S-succinyldihydrolipoamide = S(8)-succinyldihydrolipoamide
  GL-CoA = glutaryl-CoA(5-)

Participating genes (6): LOC104884603, LOC104890046, LOC104899742, LOC104901700, LOC104901702, LOC104904371